A KEGG organism pathway
Organism: Pseudopedobacter saltans (Prokaryotes > Bacteria > Bacteroidota > Pseudopedobacter)
Derived from the reference map by orthology, which does not show that the pathway is active here.

Reaction sequence 1 (genes listed for only part of it):
1. L-Glutamate => N-Acetyl-L-glutamate. Reaction R00259. No gene is listed for this step.
2. N-Acetyl-L-glutamate => N-Acetyl-L-glutamate 5-phosphate. ATP + N-Acetyl-L-glutamate <=> ADP + N-Acetyl-L-glutamate 5-phosphate (R02649, EC 2.7.2.8). Catalysed by acetylglutamate kinase: Pedsa_3192.
3. N-Acetyl-L-glutamate 5-phosphate => N-Acetyl-L-glutamate 5-semialdehyde. N-Acetyl-L-glutamate 5-semialdehyde + Orthophosphate + NADP+ <=> N-Acetyl-L-glutamate 5-phosphate + NADPH + H+ (R03443, EC 1.2.1.38). Catalysed by N-acetyl-gamma-glutamyl-phosphate reductase: Pedsa_3188.
4. N-Acetyl-L-glutamate 5-semialdehyde => N-Acetylornithine. N-Acetylornithine + 2-Oxoglutarate <=> N-Acetyl-L-glutamate 5-semialdehyde + L-Glutamate (R02283, EC 2.6.1.11). Catalysed by acetylornithine/N-succinyldiaminopimelate aminotransferase: Pedsa_3190.
5. N-Acetylornithine + Carbamoyl phosphate => N-Acetyl-L-citrulline. Reaction R07245. No gene is listed for this step.
6. N-Acetyl-L-citrulline => L-Citrulline. N-Acetyl-L-citrulline + H2O <=> Acetate + L-Citrulline (R09107, EC 3.5.1.16). Catalysed by acetylornithine deacetylase: Pedsa_3195.
7. L-Citrulline + L-Aspartate => N-(L-Arginino)succinate. ATP + L-Citrulline + L-Aspartate <=> AMP + Diphosphate + N-(L-Arginino)succinate (R01954, EC 6.3.4.5). Catalysed by argininosuccinate synthase: Pedsa_3187.
8. N-(L-Arginino)succinate => L-Arginine + Fumarate. N-(L-Arginino)succinate <=> Fumarate + L-Arginine (R01086, EC 4.3.2.1). Catalysed by argininosuccinate lyase: Pedsa_3197.

Reaction sequence 2 (genes listed for only part of it):
1. Ammonia => L-Glutamine. ATP + L-Glutamate + Ammonia <=> ADP + Orthophosphate + L-Glutamine (R00253, EC 6.3.1.2). Catalysed by glutamine synthetase: Pedsa_1220.
2. L-Glutamine => Carbamoyl phosphate. 2 ATP + L-Glutamine + HCO3- + H2O <=> 2 ADP + Orthophosphate + L-Glutamate + Carbamoyl phosphate (R00575, EC 6.3.5.5). Catalysed by carbamoyl-phosphate synthase large subunit: Pedsa_3133; carbamoyl-phosphate synthase small subunit: Pedsa_3596.
3. Carbamoyl phosphate => L-Citrulline. Reaction R01398. No gene is listed for this step.
4. L-Citrulline => N-(L-Arginino)succinate. Reaction R01954 (Pedsa_3187), as in step 7 of reaction sequence 1.
5. N-(L-Arginino)succinate => L-Arginine. Reaction R01086 (Pedsa_3197), as in step 8 of reaction sequence 1.
6. L-Arginine => CO2 + Ammonia. Reaction R13308. No gene is listed for this step.

Further reactions:
N-Acetylornithine => L-Ornithine. N-Acetylornithine + H2O <=> Acetate + L-Ornithine (R00669, EC 3.5.1.16). Catalysed by acetylornithine deacetylase: Pedsa_3195.
L-Glutamate <=> Ammonia. L-Glutamate + NAD+ + H2O <=> 2-Oxoglutarate + Ammonia + NADH + H+ (R00243, EC 1.4.1.3). Catalysed by glutamate dehydrogenase (NAD(P)+): Pedsa_1830.
L-Glutamate <=> Ammonia. L-Glutamate + NADP+ + H2O <=> 2-Oxoglutarate + Ammonia + NADPH + H+ (R00248, EC 1.4.1.3, 1.4.1.4). Catalysed by glutamate dehydrogenase (NAD(P)+): Pedsa_1830; glutamate dehydrogenase (NADP+): Pedsa_2159.
L-Glutamine => Ammonia. L-Glutamine + H2O <=> L-Glutamate + Ammonia (R00256, EC 6.3.5.5). Catalysed by carbamoyl-phosphate synthase large subunit: Pedsa_3133; carbamoyl-phosphate synthase small subunit: Pedsa_3596.
2-Oxoglutarate => L-Glutamate. L-Aspartate + 2-Oxoglutarate <=> Oxaloacetate + L-Glutamate (R00355, EC 2.6.1.1). Catalysed by aspartate aminotransferase: Pedsa_0759, Pedsa_3198, Pedsa_R0032.

This pathway is Arginine biosynthesis - Pseudopedobacter saltans.
KEGG pathway psn00220
Class: Metabolism > Amino acid metabolism
